D-Amino acid metabolism - Kosakonia oryzendophytica
KEGG pathway koo00470
Organism: Kosakonia oryzendophytica (Prokaryotes > Bacteria > Enterobacteria > Kosakonia)
The steps and any description are KEGG's general ones. This genome's genes are matched to them by orthology.
Class: Metabolism > Metabolism of other amino acids

Reactions:
D-Ornithine <=> 5-Amino-2-oxopentanoic acid. D-Ornithine + 2-Oxo acid <=> 5-Amino-2-oxopentanoic acid + D-Amino acid (R02459, EC 2.6.1.21). Catalysed by D-alanine transaminase: O9K67_19585.
D-Arginine <=> 5-Guanidino-2-oxopentanoate. D-Arginine + 2-Oxo acid <=> 5-Guanidino-2-oxopentanoate + D-Amino acid (R02924, EC 2.6.1.21). Catalysed by D-alanine transaminase: O9K67_19585.
L-Arginine <=> D-Arginine (R00567, EC 5.1.1.10). Catalysed by amino-acid racemase: O9K67_04530.
L-Alanine <=> D-Alanine (R00401, EC 5.1.1.1). Catalysed by alanine racemase: dadX (O9K67_10680), alr (O9K67_22955).
D-Alanine <=> Pyruvate. D-Alanine + 2-Oxoglutarate <=> Pyruvate + D-Glutamate (R01148, EC 2.6.1.21). Catalysed by D-alanine transaminase: O9K67_19585.
D-Alanine => D-Alanyl-D-alanine. ATP + 2 D-Alanine <=> ADP + Orthophosphate + D-Alanyl-D-alanine (R01150, EC 6.3.2.4). Catalysed by D-alanine-D-alanine ligase: ddlA (O9K67_19525), O9K67_20660.
D-Alanine <=> Pyruvate. D-Amino acid + Pyruvate <=> 2-Oxo acid + D-Alanine (R01344, EC 2.6.1.21). Catalysed by D-alanine transaminase: O9K67_19585.
D-Alanine => O-D-Alanyl-poly(ribitol phosphate). ATP + D-Alanine + Poly(ribitol phosphate) <=> AMP + Diphosphate + O-D-Alanyl-poly(ribitol phosphate) (R02718, EC 6.1.1.13). Catalysed by D-alanine--poly(phosphoribitol) ligase subunit 1: O9K67_19710; D-alanine--poly(phosphoribitol) ligase subunit 2: O9K67_19715.
L-Aspartate <=> D-Aspartate (R00491, EC 5.1.1.13). Catalysed by aspartate racemase: O9K67_22285.
L-Glutamine <=> D-Glutamine (R00579, EC 5.1.1.10). Catalysed by amino-acid racemase: O9K67_04530.
D-Glutamine => D-Glutamate. D-Glutamine + H2O <=> D-Glutamate + Ammonia (R01579, EC 3.5.1.2). Catalysed by glutaminase: glsB (O9K67_13120).
D-Glutamate => UDP-N-acetylmuramoyl-L-alanyl-D-glutamate. ATP + UDP-N-acetylmuramoyl-L-alanine + D-Glutamate <=> ADP + Orthophosphate + UDP-N-acetylmuramoyl-L-alanyl-D-glutamate (R02783, EC 6.3.2.9). Catalysed by UDP-N-acetylmuramoylalanine--D-glutamate ligase: murD (O9K67_20680).
D-Glutamate => N-Acetyl-D-glutamate. D-Glutamate + Acetyl-CoA <=> N-Acetyl-D-glutamate + CoA (R13096, EC 2.3.1.-). Catalysed by D-glutamate N-acetyltransferase: O9K67_19595.
N-Acetyl-D-glutamate <=> N-Acetyl-L-glutamate (R13097, EC 5.1.1.25). Catalysed by L-Ala-D/L-Glu epimerase / N-acetyl-D-glutamate racemase: ycjG (O9K67_11790), ycjG (O9K67_19590).
L-Glutamate <=> D-Glutamate (R00260, EC 5.1.1.3). Catalysed by glutamate racemase: murI (O9K67_23860).
L-Serine <=> D-Serine (R00589, EC 5.1.1.10). Catalysed by amino-acid racemase: O9K67_04530.
D-Serine <=> Pyruvate. D-Serine <=> Pyruvate + Ammonia (R00221, EC 4.3.1.18). Catalysed by D-serine dehydratase: O9K67_00085.
L-Ornithine <=> D-Ornithine (R00672, EC 5.1.1.10). Catalysed by amino-acid racemase: O9K67_04530.
D-Phenylalanine => Phenylpyruvate. D-Phenylalanine + H2O + Quinone <=> Phenylpyruvate + Ammonia + Hydroquinone (R01374, EC 1.4.5.1). Catalysed by D-amino-acid dehydrogenase: O9K67_10675.
D-Phenylalanine <=> Phenylpyruvate. D-Phenylalanine + 2-Oxoglutarate <=> Phenylpyruvate + D-Glutamate (R01582, EC 2.6.1.21). Catalysed by D-alanine transaminase: O9K67_19585.
L-Cysteine <=> D-Cysteine (R00903, EC 5.1.1.10). Catalysed by amino-acid racemase: O9K67_04530.
D-Cysteine => Pyruvate. D-Cysteine + H2O <=> Hydrogen sulfide + Ammonia + Pyruvate (R01874, EC 4.4.1.15). Catalysed by D-cysteine desulfhydrase: dcyD (O9K67_09770).
LL-2,6-Diaminoheptanedioate <=> meso-2,6-Diaminoheptanedioate (R02735, EC 5.1.1.7). Catalysed by diaminopimelate epimerase: dapF (O9K67_23625).
meso-2,6-Diaminoheptanedioate => L-Lysine. meso-2,6-Diaminoheptanedioate <=> L-Lysine + CO2 (R00451, EC 4.1.1.20). Catalysed by diaminopimelate decarboxylase: lysA (O9K67_04540).
L-Lysine <=> D-Lysine (R00460, EC 5.1.1.10). Catalysed by amino-acid racemase: O9K67_04530.
D-Lysine => 6-Amino-2-oxohexanoate. D-Lysine + 2-Oxo acid <=> 6-Amino-2-oxohexanoate + D-Amino acid (R02851, EC 2.6.1.21). Catalysed by D-alanine transaminase: O9K67_19585.

Compounds on the reference map, across all species:
Pyruvate; L-Glutamate; 2-Oxoglutarate; Oxaloacetate; Glycine; L-Alanine; L-Lysine; L-Aspartate; L-Arginine; L-Glutamine; L-Serine; L-Methionine; L-Ornithine; L-Phenylalanine; Acetaldehyde; L-Cysteine; D-Alanine; Putrescine; L-Histidine; L-Proline; Phenylpyruvate; L-Threonine; D-Glutamate; D-Aspartate; 5-Aminopentanoate; 2,5-Dioxopentanoate; D-Ornithine; N-Acetyl-L-glutamate; LL-2,6-Diaminoheptanedioate; meso-2,6-Diaminoheptanedioate; UDP-N-acetylmuramoyl-L-alanyl-D-glutamate; D-Lysine; D-Serine; D-Proline; D-Arginine; D-Cysteine; D-Glutamine; D-Threonine; D-Methionine; D-Alanyl-D-alanine; 5-Amino-2-oxopentanoic acid; Hydroxyproline; 4-Methylthio-2-oxobutanoic acid; Bacitracin; Cadaverine; D-Lombricine; 5-Oxo-D-proline; D-Phenylalanine; N-Phospho-D-lombricine; 6-Amino-2-oxohexanoate; 2-Amino-4-oxopentanoic acid; cis-4-Hydroxy-D-proline; 1-Pyrroline-2-carboxylate; 5-Guanidino-2-oxopentanoate; 5-D-Glutamyl-D-glutamyl-peptide; (2R,4S)-2,4-Diaminopentanoate; O-D-Alanyl-poly(ribitol phosphate); 1-Pyrroline-4-hydroxy-2-carboxylate; D-Alanyl-alanyl-poly(glycerolphosphate); (2R,5S)-2,5-Diaminohexanoate; N-Acetyl-D-phenylalanine; 2-Amino-5-oxohexanoate; Linatine; 2-Oxo-4-hydroxy-5-aminovalerate; Pyrrole-2-carboxylate; D-Histidine; Staphylopine; (2S)-2-Amino-4-{[(1R)-1-carboxy-2-(1H-imidazol-4-yl)ethyl]amino}butanoate; N-Acetyl-D-glutamate

Related pathways:
Glycolysis / Gluconeogenesis; Citrate cycle (TCA cycle); Alanine, aspartate and glutamate metabolism; Glycine, serine and threonine metabolism; Cysteine and methionine metabolism; Lysine biosynthesis; Lysine degradation; Arginine and proline metabolism; Histidine metabolism; Phenylalanine metabolism; Peptidoglycan biosynthesis; Pyruvate metabolism
